Target: IGFBPL1
Organism: Homo sapiens
Evidence: text mining, prediction, high-throughput screens or automatic expansion of pathway diagrams; not curated as such by hand
Identifier: Q8WX77
Protein name: Insulin-like growth factor-binding protein-like 1

Text-mined or predicted regulation:
Transcription factors without a cited paper, each regulates transcription of IGFBPL1: CTCF, E2F1, EGR1, GATA3, TFAP2C [PAZAR, DoRothEA confidence D]; E2F6, EP300, FOXA2, MAFF, MAFK [ENCODE-distal]; FOXA1 [ENCODE-distal, PAZAR, DoRothEA confidence D]